EMBL GEMs Spiroplasma mirum ATCC 29335 SMCA: Alternate Carbon Metabolism
Organism: Spiroplasma mirum ATCC 29335 SMCA
40 reactions and 19 genes.
The model file names no subsystems; reactions are grouped by the subsystem or pathway that their identifiers have in BiGG, VMH, KEGG or MetaCyc, so a group may be only a fragment of its pathway.

reaction | equation | compartment | EC | gene rule | PMID
Altronate hydrolase | D-Altronate → 2-Dehydro-3-deoxy-D-gluconate + H2O | cytosol | 4.2.1.7 | - | -
2-dehydro-3-deoxygluconokinase | 2-Dehydro-3-deoxy-D-gluconate + ATP → 2-Dehydro-3-deoxy-D-gluconate 6-phosphate + ADP + H+ | cytosol | 2.7.1.45 | WP_025317041.1 | -
N-acetyl-D-mannosamine kinase | N-Acetyl-D-mannosamine + ATP → N-Acetyl-D-mannosamine 6-phosphate + ADP + H+ | cytosol | 2.7.1.60 | WP_025317756.1 | -
N-acetylmannosamine 6-phosphate epimerase | N-Acetyl-D-mannosamine 6-phosphate ⇌ N-Acetyl-D-glucosamine 6-phosphate | cytosol | 5.1.3.9 | WP_025317773.1 | -
N-acetylglucosamine-6-phosphate deacetylase | N-Acetyl-D-glucosamine 6-phosphate + H2O → Acetate + D-Glucosamine 6-phosphate | cytosol | 3.5.1.25 | WP_025317850.1 | -
Glucosamine-6-phosphate deaminase | D-Glucosamine 6-phosphate + H2O → D-Fructose 6-phosphate + Ammonium | cytosol | 3.5.99.6 | WP_025317684.1 | -
D-fructose 6-phosphate phosphatase | D-Fructose 6-phosphate + H2O → D-Fructose + Phosphate | cytosol | - | WP_025316934.1 | -
Hexokinase (D-fructose:ATP) | ATP + D-Fructose → ADP + D-Fructose 6-phosphate + H+ | cytosol | 2.7.1.4 | - | -
Mannose-6-phosphate isomerase | D-Mannose 6-phosphate ⇌ D-Fructose 6-phosphate | cytosol | 5.3.1.8 | WP_025316904.1 | -
Xylose isomerase | D-Glucose ⇌ D-Fructose | cytosol | 5.3.1.5 | - | -
Arginine deiminase | L-Arginine + H2O → L-Citrulline + Ammonium | cytosol | 3.5.3.6 | WP_025316995.1 | -
Deoxyribokinase | ATP + Deoxyribose → 2-Deoxy-D-ribose 5-phosphate + ADP + H+ | cytosol | 2.7.1.15 | - | -
Deoxyribose-phosphate aldolase | 2-Deoxy-D-ribose 5-phosphate → Acetaldehyde + Glyceraldehyde 3-phosphate | cytosol | 4.1.2.4 | WP_025317659.1 | -
Aldehyde dehydrogenase (acetaldehyde, NAD) | Acetaldehyde + H2O + NAD+ → Acetate + 2 H+ + NADH | cytosol | 1.2.1.5 | WP_025317223.1 | -
Tagatose-bisphosphate aldolase | D-Tagatose 1,6-biphosphate ⇌ Dihydroxyacetone phosphate + Glyceraldehyde 3-phosphate | cytosol | 4.1.2.40 | - | -
Glycerol-3-phosphate dehydrogenase (NADP) | Glycerol 3-phosphate + NADP+ ⇌ Dihydroxyacetone phosphate + H+ + NADPH | cytosol | 1.1.1.94 | WP_025317174.1 | -
Phosphopentomutase 2 (deoxyribose) | 2-Deoxy-D-ribose 1-phosphate ⇌ 2-Deoxy-D-ribose 5-phosphate | cytosol | 5.4.2.7 | - | -
Galactitol-1-phosphate dehydrogenase | Galactitol 1-phosphate + NAD+ ⇌ H+ + NADH + D-Tagatose 6-phosphate | cytosol | 1.1.1.251, 1.1.1. | WP_025316944.1 | -
Phosphofructokinase | ATP + D-Tagatose 6-phosphate → ADP + H+ + D-Tagatose 1,6-biphosphate | cytosol | 2.7.1.56 | WP_025317472.1 | -
Glucuronate isomerase (D-glucuronate) | D-Glucuronate ⇌ D-Fructuronate | cytosol | 5.3.1.12 | WP_025317044.1 or WP_025317047.1 | -
Glucuronate isomerase (D-galacturonate) | D-Galacturonate ⇌ D-Tagaturonate | cytosol | 5.3.1.12 | WP_025317044.1 or WP_025317047.1 | -
Tagaturonate reductase | D-Altronate + NAD+ ⇌ H+ + NADH + D-Tagaturonate | cytosol | 1.1.1.58 | - | -
Methylmalonyl-CoA mutase | Succinyl-CoA → (S)-Methylmalonyl-CoA | cytosol | - | - | -
Phosphoglucomutase | D-Glucose 1-phosphate ⇌ D-Glucose 6-phosphate | cytosol | 5.4.2.5 | WP_025317635.1 | -
Phosphomannomutase | D-Mannose 1-phosphate ⇌ D-Mannose 6-phosphate | cytosol | 5.4.2.8 | WP_025317714.1 | -
Mannose 6-phosphate phosphatase | H2O + D-Mannose 6-phosphate → D-Mannose + Phosphate | cytosol | - | WP_025316934.1 | -
Hexokinase (D-mannose:ATP) | ATP + D-Mannose → ADP + H+ + D-Mannose 6-phosphate | cytosol | 2.7.1.7 | - | -
Pyruvate synthase | 2-Oxobutanoate + CoA + Ferredoxin (oxidized form 4:2) ⇌ CO2 + H+ + Propanoyl-CoA + Ferredoxin (reduced form 4:2) | cytosol | - | - | -
3-methyl-2-oxobutanoate dehydrogenase (ferredoxin) | 3-Methyl-2-oxobutanoate + CoA + Ferredoxin (oxidized form 4:2) ⇌ CO2 + H+ + Isobutyryl-CoA + Ferredoxin (reduced form 4:2) | cytosol | - | - | -
Phosphate acetyltransferase | Phosphate + Propanoyl-CoA → CoA + Propanoyl phosphate | cytosol | 2.3.1.8 | WP_025317677.1 | -
Propionate kinase | ADP + Propanoyl phosphate ⇌ ATP + Propionate (n-C3:0) | cytosol | 2.7.2.15 | WP_025317676.1 | -
Acetate-CoA ligase (ADP-forming) | ATP + CoA + Propionate (n-C3:0) → ADP + Phosphate + Propanoyl-CoA | cytosol | 6.2.1.13 | - | -
Phosphopentomutase | Alpha-D-Ribose 1-phosphate ⇌ Alpha-D-Ribose 5-phosphate | cytosol | 5.4.2, 5.4.2.2, 5.4.2.7 | - | -
Ribose 1-phosphokinase | ATP + Alpha-D-Ribose 1-phosphate → ADP + H+ + D-Ribose 1,5-bisphosphate | cytosol | - | - | -
Ribose-1,5-bisphosphokinase | ATP + D-Ribose 1,5-bisphosphate → ADP + 5-Phospho-alpha-D-ribose 1-diphosphate | cytosol | 2.7.4.23 | - | -
Ribokinase | ATP + D-Ribose → ADP + H+ + Alpha-D-Ribose 5-phosphate | cytosol | 2.7.1.15 | - | -
Xylose isomerase | D-Xylose ⇌ D-Xylulose | cytosol | 5.3.1.5 | - | -
Xylulokinase | ATP + D-Xylulose → ADP + H+ + D-Xylulose 5-phosphate | cytosol | 2.7.1.17 | - | -
Glycerol-3-phosphatase | Glycerol 3-phosphate + H2O → Glycerol + Phosphate | cytosol | 3.1.3.21 | WP_025316934.1 | -
Glycerol kinase | ATP + Glycerol → ADP + Glycerol 3-phosphate + H+ | cytosol | 2.7.1.30 | - | -

Genes: WP_025317850.1, WP_025317223.1, WP_025317773.1, WP_025317756.1, WP_025316995.1, WP_025317041.1, WP_025317659.1, WP_025316934.1, WP_025317174.1, WP_025317684.1, WP_025316944.1, WP_025317044.1, WP_025317047.1, WP_025316904.1, WP_025317472.1, WP_025317635.1, WP_025317714.1, WP_025317676.1, WP_025317677.1